Organism: Diversispora epigaea. Proteins placed by automatic annotation (unreviewed entries).

Sub-pathway: succinate from succinyl-CoA (ligase route)
Step 1 of 1: succinate--CoA ligase (ADP-forming) (EC 6.2.1.5). Genes: Glove_166g219 (A0A397IQG5)
  succinate + ATP + CoA = succinyl-CoA + ADP + phosphate [RHEA:17661]

Sub-pathway: fumarate from succinate (eukaryal route)
Step 1 of 1: succinate dehydrogenase (EC 1.3.5.1). Genes: Glove_438g44 (A0A397GTW0), Glove_216g63 (A0A397IHE1)
  a quinone + succinate = fumarate + a quinol [RHEA:40523]

Not placed at a step:
Other members. Genes: Glove_104g37 (A0A397J5J9), Glove_99g185 (A0A397JAQ5)

Pathway: tricarboxylic acid cycle (carbohydrate metabolism) in Diversispora epigaea.
